EMBL GEMs Desulfosporosinus acididurans M1: Exchange and demand reactions
Organism: Desulfosporosinus acididurans M1
143 reactions.

Boundary reactions, extracellular space, both ways: H2O; H+; 2-Phosphoglycolate; 3,4-Dihydroxybenzoate; L-Leucine; 3 Hydroxyphenylacetic acid; 3-Methylbutanoic acid; L-alanine-D-glutamate-meso-2,6-diaminoheptanedioate; 4-Hydroxybenzoate; L-Alanine; Chloride; L-alanine-D-glutamate-meso-2,6-diaminoheptanedioate-D-alanine; L-Arabinose; 4-Aminobutanoate; Acetoacetate; Acetaldehyde; Acetate; Choline; N-Acetylneuraminate; Phosphate; Ammonium; Adenine; L-Malate; D-Alanyl-D-alanine; L-Cysteine; D-Alanine; L-Glutamine; Glycine; L-Serine; L-Threonine; L-Arginine; Allantoin; Cys-Gly; Maltose; N-Acetyl-D-glucosamine(anhydrous)N-Acetylmuramic acid; D Arabinose; Fe3+; L-Lysine; Ornithine; L-Aspartate; L-Phenylalanine; Arsenite; Arsenate; Potassium; L-Proline; Beta-Alanine; Cellobiose; Methanol; Butyrate (n-C4:0); Benzoate; Calcium; 1,5-Diaminopentane; Choline sulfate; Magnesium; Mn2+; Co2+; Zinc; Succinate; Formate; CO2; Cu2+; O2; L-Glutamate; D-Lactate; Dimethyl sulfide; Dimethyl sulfoxide; Deoxyribose; D-Serine; D-Galacturonate; Ethanolamine; Ethanol; H2; Fe2+; Fumarate; Sn-Glycero-3-phosphoethanolamine; D-Galactose; Galactitol; D-Glucuronate; Glycine betaine; Glycolate; Glycerol; Guanine; Hydrogen sulfide; L-Histidine; 4-Hydroxyphenylacetate; Hypoxanthine; Taurine; Isobutyrate; Indole 3 acetaldehyde; L-Isoleucine; Indole; Myo-Inositol; L-Lactate; Two linked disacharide pentapeptide murein units (uncrosslinked, middle of chain); Two disacharide linked murein units, pentapeptide crosslinked tetrapeptide (A2pm->D-ala) (middle of chain); Two disacharide linked murein units, pentapeptide corsslinked tripeptide (A2pm->A2pm) (middle of chain); Three linked disacharide pentapeptide murein units (uncrosslinked, middle of chain); Three disacharide linked murein units (pentapeptide crosslinked tetrapeptide (A2pm->D-ala) tetrapeptide corsslinked tetrapeptide (A2pm->D-ala)) (middle of chain); Two disacharide linked murein units, tetrapeptide corsslinked tetrapeptide (A2pm->D-ala) (middle of chain); Three disacharide linked murein units (tetrapeptide crosslinked tetrapeptide (A2pm->D-ala) & tetrapeptide corsslinked tetrapeptide (A2pm->D-ala)) (middle of chain); Two linked disacharide pentapeptide and tetrapeptide murein units (uncrosslinked, middle of chain); Two linked disacharide tetrapeptide murein units (uncrosslinked, middle of chain); Two linked disacharide tetrapeptide and tripeptide murein units (uncrosslinked, middle of chain); Two linked disacharide pentapeptide and tripeptide murein units (uncrosslinked, middle of chain); Melibiose; Molybdate; Undecaprenyl-diphospho-N-acetylmuramoyl-(N-acetylglucosamine)-L-ala-D-glu-meso-2,6-diaminopimeloyl-D-ala-D-ala; Undecaprenyl diphosphate; Methanesulfonate; Nitrous oxide; Nitrite; Nitrate; Nitric oxide; Undecaprenyl diphosphate galactose-rhamnose-mannose-abequose-acetyl; L Ornithine; Phenylacetic acid; Propionate (n-C3:0); 1-Propanol; L-Prolinylglycine; Putrescine; Pyruvate; Sulfate; Urate; L-Tyrosine; L-Valine; Raffinose; Spermidine; D-Ribose; Sulfite; Sulfur; Sucrose; Thiamin; Toluene; Thiosulfate; Undecaprenyl phosphate; Uracil; Xanthine; D-Xylose.

Boundary reactions, cytosol, leaves the system: 2-Octaprenyl-6-hydroxyphenol; 4-Hydroxy-benzyl alcohol; 5'-deoxyribose; Bis-molybdopterin guanine dinucleotide; Siroheme.